Organism: Vibrio ruber DSM 16370. Proteins placed by automatic annotation (unreviewed entries).

Member: cysteine desulfurase (EC 2.8.1.7). Genes: iscS_1 (VR7878_02572, A0A1R4LNC4)
  (sulfur carrier)-H + L-cysteine = (sulfur carrier)-SH + L-alanine [RHEA:43892]

Pathway: iron-sulfur cluster biosynthesis (cofactor biosynthesis) in Vibrio ruber DSM 16370.
